Glycine biosynthesis in Pyrobaculum oguniense TE7

Class: Amino-acid biosynthesis. Proteins placed by automatic annotation (unreviewed entries).

Other members. Genes: glyA (Pogu_2442, H6QDC4)
